Nitrogen metabolism in Rhodovibrio salinarum DSM 9154
Subsystem of EMBL GEMs Rhodovibrio salinarum DSM 9154, a genome-scale metabolic model of Rhodovibrio salinarum DSM 9154. It holds 8 reactions and 12 genes.
The model file names no subsystems; reactions are grouped by the subsystem or pathway that their identifiers have in BiGG, VMH, KEGG or MetaCyc, so a group may be only a fragment of its pathway.

- Allantoin + H2O => Allantoate + H+ in the cytosol. Allantoinase (EC 3.5.2.5), encoded by WP_051432056.1 or WP_081728769.1.
- Cyanate + 3 H+ + Bicarbonate => 2 CO2 + Ammonium in the cytosol. Cyanate aminohydrolase (EC 4.2.1.104), encoded by WP_037259067.1.
- 2-Oxoglutarate + L-Glutamine + 2 H+ + 2 Reduced ferredoxin => 2 L-Glutamate + 2 Oxidized ferredoxin in the cytosol. L-glutamate ferredoxin oxidoreductase (EC 1.4.7.1), encoded by WP_027287985.1.
- CO2 + 5,10-Methylenetetrahydrofolate + NADH + Ammonium => Glycine + NAD+ + 5,6,7,8-Tetrahydrofolate in the cytosol. GLYCL 2 (EC 2.1.2.10), encoded by WP_027288738.1 or WP_037256531.1 or WP_081728364.1.
- Ubiquinol-8 [cytosol] + Nitrate [periplasm] => Ubiquinone-8 [cytosol] + H2O [periplasm] + Nitrite [periplasm]. Nitrate reductase (Ubiquinol-8), encoded by WP_027287766.1 and WP_051431797.1 and WP_081728466.1.
- Menaquinol 8 [cytosol] + Nitrate [periplasm] => Menaquinone 8 [cytosol] + H2O [periplasm] + Nitrite [periplasm]. Nitrate reductase (Menaquinol-8) (periplasm) (EC 1.7.99.4), encoded by WP_027287766.1 and WP_051431797.1 and WP_081728466.1.
- 8 H+ + Nitrite + 6 Reduced ferredoxin => 2 H2O + Ammonium + 6 Oxidized ferredoxin in the cytosol. Ferredoxin-Nitrite Reductase (EC 1.7.7.1), encoded by WP_027289768.1.
- 2 H+ + H2O + (-)-Ureidoglycolate => CO2 + Glyoxylate + 2 Ammonium in the cytosol. Ureidoglycolate hydrolase (EC 3.5.3.19), encoded by WP_027288711.1.